Lipoic acid metabolism - Polynucleobacter ibericus
KEGG pathway piu00785
Organism: Polynucleobacter ibericus (Prokaryotes > Bacteria > Betaproteobacteria > Polynucleobacter)
Projected from a reference pathway through KEGG orthologs, so not all of it need apply to this organism.
Class: Metabolism > Metabolism of cofactors and vitamins

## Pyruvate oxidation, pyruvate => acetyl-CoA (module M00307, complete in this genome)
1) Pyruvate + Thiamin diphosphate => 2-(alpha-Hydroxyethyl)thiamine diphosphate. Pyruvate + Thiamin diphosphate <=> 2-(alpha-Hydroxyethyl)thiamine diphosphate + CO2 (R00014, EC 1.2.4.1). Catalysed by pyruvate dehydrogenase E1 component: aceE (AOC20_03580).
2) 2-(alpha-Hydroxyethyl)thiamine diphosphate + Enzyme N6-(lipoyl)lysine <=> [Dihydrolipoyllysine-residue acetyltransferase] S-acetyldihydrolipoyllysine + Thiamin diphosphate (R03270, EC 1.2.4.1). Catalysed by pyruvate dehydrogenase E1 component: aceE.
3) [Dihydrolipoyllysine-residue acetyltransferase] S-acetyldihydrolipoyllysine => Acetyl-CoA + Enzyme N6-(dihydrolipoyl)lysine. Acetyl-CoA + Enzyme N6-(dihydrolipoyl)lysine <=> CoA + [Dihydrolipoyllysine-residue acetyltransferase] S-acetyldihydrolipoyllysine (R02569, EC 2.3.1.12). Catalysed by pyruvate dehydrogenase E2 component (dihydrolipoyllysine-residue acetyltransferase): aceF (AOC20_03585).
* Alternative to steps 1-3: Pyruvate => Acetyl-CoA. Pyruvate + CoA + NAD+ <=> Acetyl-CoA + CO2 + NADH + H+ (R00209, EC 1.2.1.104). Catalysed by pyruvate dehydrogenase E1 component: aceE; dihydrolipoyl dehydrogenase: lpdA (AOC20_03590), lpdA (AOC20_04105); pyruvate dehydrogenase E2 component (dihydrolipoyllysine-residue acetyltransferase): aceF.
4) Enzyme N6-(dihydrolipoyl)lysine <=> Enzyme N6-(lipoyl)lysine. Enzyme N6-(dihydrolipoyl)lysine + NAD+ <=> Enzyme N6-(lipoyl)lysine + NADH + H+ (R07618, EC 1.8.1.4). Catalysed by dihydrolipoyl dehydrogenase: lpdA.

## Lipoic acid biosynthesis, plants and bacteria, octanoyl-ACP => dihydrolipoyl-E2/H (module M00881, complete in this genome)
1) Octanoyl-[acp] => [Lipoyl-carrier protein E2]-N6-octanoyl-L-lysine. Octanoyl-[acp] + Lipoyl-carrier protein E2 <=> [Lipoyl-carrier protein E2]-N6-octanoyl-L-lysine + Acyl-carrier protein (R12427, EC 2.3.1.181). Catalysed by lipoyl(octanoyl) transferase: lipB (AOC20_09105).
2) [Lipoyl-carrier protein E2]-N6-octanoyl-L-lysine => Enzyme N6-(dihydrolipoyl)lysine. [Lipoyl-carrier protein E2]-N6-octanoyl-L-lysine + [Fe-S] cluster scaffold protein carrying a [4Fe-4S]2+ cluster + 2 S-Adenosyl-L-methionine + 2 Reduced [2Fe-2S] ferredoxin + 8 H+ <=> Enzyme N6-(dihydrolipoyl)lysine + [Fe-S] cluster scaffold protein + 2 Hydrogen sulfide + 4 Fe2+ + 2 L-Methionine + 2 5'-Deoxyadenosine + 2 Oxidized [2Fe-2S] ferredoxin (R12423, EC 2.8.1.8). Catalysed by lipoyl synthase: lipA (AOC20_09100).
3) From the substrate of step 1: Octanoyl-[acp] => [Glycine cleavage system H]-N6-octanoyl-L-lysine. Octanoyl-[acp] + Glycine cleavage system H <=> [Glycine cleavage system H]-N6-octanoyl-L-lysine + Acyl-carrier protein (R12428, EC 2.3.1.181). Catalysed by lipoyl(octanoyl) transferase: lipB.
4) [Glycine cleavage system H]-N6-octanoyl-L-lysine => Dihydrolipoylprotein. [Glycine cleavage system H]-N6-octanoyl-L-lysine + [Fe-S] cluster scaffold protein carrying a [4Fe-4S]2+ cluster + 2 S-Adenosyl-L-methionine + 2 Reduced [2Fe-2S] ferredoxin + 8 H+ <=> Dihydrolipoylprotein + [Fe-S] cluster scaffold protein + 2 Hydrogen sulfide + 4 Fe2+ + 2 L-Methionine + 2 5'-Deoxyadenosine + 2 Oxidized [2Fe-2S] ferredoxin (R12424, EC 2.8.1.8). Catalysed by lipoyl synthase: lipA.

## Further reactions
* Dihydrolipoylprotein <=> Lipoylprotein. Dihydrolipoylprotein + NAD+ <=> Lipoylprotein + NADH + H+ (R03815, EC 1.8.1.4). Catalysed by dihydrolipoyl dehydrogenase: lpdA.
* 2-Oxoglutarate + Thiamin diphosphate => 3-Carboxy-1-hydroxypropyl-ThPP. 2-Oxoglutarate + Thiamin diphosphate <=> 3-Carboxy-1-hydroxypropyl-ThPP + CO2 (R00621, EC 1.2.4.2). Catalysed by 2-oxoglutarate dehydrogenase E1 component: AOC20_04095.
* 3-Carboxy-1-hydroxypropyl-ThPP + Enzyme N6-(lipoyl)lysine <=> [Dihydrolipoyllysine-residue succinyltransferase] S-succinyldihydrolipoyllysine + Thiamin diphosphate (R03316, EC 1.2.4.2). Catalysed by 2-oxoglutarate dehydrogenase E1 component: AOC20_04095.
* [Dihydrolipoyllysine-residue succinyltransferase] S-glutaryldihydrolipoyllysine => Enzyme N6-(dihydrolipoyl)lysine + Glutaryl-CoA. Glutaryl-CoA + Enzyme N6-(dihydrolipoyl)lysine <=> CoA + [Dihydrolipoyllysine-residue succinyltransferase] S-glutaryldihydrolipoyllysine (R02571, EC 2.3.1.61). Catalysed by 2-oxoglutarate dehydrogenase E2 component (dihydrolipoamide succinyltransferase): odhB (AOC20_04100).
* [Dihydrolipoyllysine-residue succinyltransferase] S-succinyldihydrolipoyllysine => Succinyl-CoA + Enzyme N6-(dihydrolipoyl)lysine. Succinyl-CoA + Enzyme N6-(dihydrolipoyl)lysine <=> CoA + [Dihydrolipoyllysine-residue succinyltransferase] S-succinyldihydrolipoyllysine (R02570, EC 2.3.1.61). Catalysed by 2-oxoglutarate dehydrogenase E2 component (dihydrolipoamide succinyltransferase): odhB.

## Other genes on the map
* gcvH (AOC20_00135): glycine cleavage system protein GcvH [K02437]

## Modules complete in this genome
* Pyruvate oxidation, pyruvate => acetyl-CoA (M00307)
* Lipoic acid biosynthesis, plants and bacteria, octanoyl-ACP => dihydrolipoyl-E2/H (M00881)
